UDP-N-acetyl-alpha-D-glucosamine biosynthesis in Erysiphe neolycopersici

Class: Nucleotide-sugar biosynthesis. Proteins placed by automatic annotation (unreviewed entries).

Sub-pathway: N-acetyl-alpha-D-glucosamine 1-phosphate from alpha-D-glucosamine 6-phosphate (route I)
Step 1 of 2: glucosamine-phosphate N-acetyltransferase (EC 2.3.1.4). Genes: OnM2_031051 (A0A420HZ69)
  D-glucosamine 6-phosphate + acetyl-CoA = N-acetyl-D-glucosamine 6-phosphate + CoA + H(+) [RHEA:10292]
Step 2 of 2: phosphoacetylglucosamine mutase (EC 5.4.2.3). Genes: OnM2_045026 (A0A420HUI4)
  N-acetyl-alpha-D-glucosamine 1-phosphate = N-acetyl-D-glucosamine 6-phosphate [RHEA:23804]

Sub-pathway: alpha-D-glucosamine 6-phosphate from D-fructose 6-phosphate
Step 1 of 1: glutamine--fructose-6-phosphate transaminase (isomerizing) (EC 2.6.1.16). Genes: OnM2_101005 (A0A420H8V0)
  D-fructose 6-phosphate + L-glutamine = D-glucosamine 6-phosphate + L-glutamate [RHEA:13237]
